Organism: Spirosoma montaniterrae. Proteins placed by automatic annotation (unreviewed entries).

Sub-pathway: sirohydrochlorin from precorrin-2
Step 1 of 1: precorrin-2 dehydrogenase (EC 1.3.1.76). Genes: AWR27_02360 (A0A1P9WSH3)
  precorrin-2 + NAD(+) = sirohydrochlorin + NADH + 2 H(+) [RHEA:15613]

Pathway: siroheme biosynthesis (porphyrin-containing compound metabolism) in Spirosoma montaniterrae.
